Organism: Rissa tridactyla. Proteins placed by automatic annotation (unreviewed entries).

Sub-pathway: (R)-lactate from methylglyoxal
Step 1 of 2: lactoylglutathione lyase (EC 4.4.1.5). Genes: Glo1 (RISTRI_R12960, A0A7L3SUH1)
  (R)-S-lactoylglutathione = methylglyoxal + glutathione [RHEA:19069]

Pathway: methylglyoxal degradation (secondary metabolite metabolism) in Rissa tridactyla.
